One subsystem of AGORA2 Neisseria mucosa C102, a genome-scale metabolic model of Neisseria mucosa C102, version 2.01: 17 reactions and 27 genes.
Reactions are grouped by the subsystem they have in other AGORA2 strains.

reaction | equation | compartment | EC | gene rule | PMID
O3-acetyl-L-serine:pyrazole 1-(2-amino-2-carboxyethyl)transferase | O-Acetyl-L-serine + Pyrazole <-> Acetate + beta-Pyrazol-1-ylalanine + H+ | cytoplasm | - | WP_003747068.1 | -
aspartate kinase, irreversible | L-aspartate + ATP -> 4-Phospho-L-aspartate + ADP | cytoplasm | - | 435832.3.79.peg | -
aspartate-semialdehyde dehydrogenase | L-Aspartate 4-semialdehyde + NADP+ + phosphate <-> 4-Phospho-L-aspartate + H+ + NADPH | cytoplasm | 1.2.1.11 | 435832.3.1215_2.peg | -
choline dehydrogenase | Choline + NAD+ -> betaine aldehyde + H+ + NADH | cytoplasm | 1.1.1.-, 1.1.1.1 | HMPREF0604_RS07095 or HMPREF0604_RS00990 or HMPREF0604_RS00720 or WP_003745786.1 | -
glycerate dehydrogenase | H+ + 3-hydroxypyruvate + NADH <-> D-glycerate + NAD+ | cytoplasm | 1.1.1.29 | WP_003747737.1 or HMPREF0604_RS05795 | -
homoserine dehydrogenase (NADH) | L-homoserine + NAD+ <-> L-Aspartate 4-semialdehyde + H+ + NADH | cytoplasm | 1.1.1.3 | 435832.3.669.peg | -
homoserine dehydrogenase (NADPH) | L-homoserine + NADP+ <-> L-Aspartate 4-semialdehyde + H+ + NADPH | cytoplasm | 1.1.1.3 | 435832.3.669.peg | -
homoserine kinase | ATP + L-homoserine -> ADP + H+ + O-phosphonato-L-homoserine(2-) | cytoplasm | 2.7.1.39 | 435832.3.1173_6.peg or 435832.3.1655_6.peg | -
Threonine Synthase | H2O + O-phosphonato-L-homoserine(2-) -> phosphate + L-threonine | cytoplasm | 4.2.3.1 | 435832.3.483.peg | -
L-Threonine Deaminase | L-threonine -> 2-Oxobutanoate + Ammonium | cytoplasm | 4.3.1.19 | 435832.3.726_1.peg | -
O-carbamoyl-L-serine ammonia-lyase (decarboxylating; pyruvate-forming) | H2O + H+ + O-Carbamoyl-L-serine <-> CO2 + 2 Ammonium + Pyruvate | cytoplasm | - | WP_003748892.1 | -
Phosphoserine Transaminase | 3-phosphonatooxypyruvate(3-) + L-glutamate -> 2-Oxoglutarate + O-Phospho-L-serine | cytoplasm | 2.6.1.52 | 435832.3.104_2.peg | -
Phosphoserine Phosphatase (L-Serine) | H2O + O-Phospho-L-serine -> phosphate + L-serine | cytoplasm | 3.1.3.3 | 435832.3.1580_4.peg or 435832.3.940_4.peg | -
Glycine Hydroxymethyltransferase, Reversible | L-serine + 5,6,7,8-Tetrahydrofolate <-> Glycine + H2O + 5,10-Methylenetetrahydrofolate | cytoplasm | 2.1.2.1 | 435832.3.457.peg | -
glycine-cleavage complex | Glycine + H+ + Lipoylprotein -> S-Aminomethyldihydrolipoylprotein + CO2 | cytoplasm | 1.4.4.2 | HMPREF0604_RS08665 | -
glycine cleavage complex | S-Aminomethyldihydrolipoylprotein + 5,6,7,8-Tetrahydrofolate -> Dihydrolipolprotein + 5,10-Methylenetetrahydrofolate + Ammonium | cytoplasm | 2.1.2.10 | (HMPREF0604_RS08680 and HMPREF0604_RS08675) or HMPREF0604_RS00865 or WP_003745839.1 or WP_003747346.1 | -
glycine-cleavage complex | Dihydrolipolprotein + NAD+ -> H+ + Lipoylprotein + NADH | cytoplasm | 1.8.1.4 | HMPREF0604_RS04635 or WP_003746873.1 or (HMPREF0604_RS08675 and HMPREF0604_RS08665) or unknown genes and HMPREF0604_RS08675) | -

Genes: WP_003747068.1, 435832.3.1215_2.peg, 435832.3.79.peg, HMPREF0604_RS07095, HMPREF0604_RS00990, HMPREF0604_RS00720, WP_003745786.1, HMPREF0604_RS08665, HMPREF0604_RS08680, HMPREF0604_RS08675, HMPREF0604_RS00865, WP_003745839.1, WP_003747346.1, HMPREF0604_RS04635, WP_003746873.1, 435832.3.457.peg, WP_003747737.1, HMPREF0604_RS05795, 435832.3.669.peg, 435832.3.1173_6.peg, 435832.3.1655_6.peg, WP_003748892.1, 435832.3.104_2.peg, 435832.3.1580_4.peg, 435832.3.940_4.peg, 435832.3.726_1.peg, 435832.3.483.peg

Subsystem: Glycine, serine, alanine, and threonine metabolism